Vancomycin biosynthesis in Amycolatopsis australiensis

Class: Antibiotic biosynthesis. Proteins placed by automatic annotation (unreviewed entries).

Other members. Genes: SAMN04489730_6717 (A0A1K1STH8)
